Organism: Haloprofundus halobius SEDH52, genome GCF_020097835.1 (Euryarchaeota); 1 of 1 orthologous groups of one pathway present.

- Eda, 2-keto-3-deoxy-6-phosphogluconate aldolase (COG0800; EC 4.1.2.14): LAQ74_RS08255 (WP_224337008.1, 218 aa), LAQ74_RS18305 (WP_224337598.1, 222 aa)
  2-dehydro-3-deoxy-6-phospho-D-gluconate = D-glyceraldehyde 3-phosphate + pyruvate

Pathway or system: Entner-Doudoroff pathway.
